GMP biosynthesis in Parazoarcus communis

Class: Purine metabolism. Proteins placed by automatic annotation (unreviewed entries).

Sub-pathway: GMP from XMP (L-Gln route)
Step 1 of 1: GMP synthase (glutamine-hydrolyzing) (EC 6.3.5.2). Genes: guaA (CEW83_05125, A0A2U8GLZ6)
  XMP + L-glutamine + ATP + H2O = GMP + L-glutamate + AMP + diphosphate + 2 H(+) [RHEA:11680]
